A KEGG organism pathway
Organism: Streptomyces cyaneofuscatus (Prokaryotes > Bacteria > Actinomycetota > Streptomyces)
The steps and any description are KEGG's general ones. This genome's genes are matched to them by orthology.

Interactions and regulation (reference wiring, genes placed by orthology):
R2B67_09710 [MMAB] activates Cob(II)alamin by binding.
Cobamide coenzyme activates scpA/R2B67_34895 [MUT].
Cobamide coenzyme binds meaB.
meaB binds scpA/R2B67_34895 [MUT].

Genes:
R2B67_09710: cob(I)yrinic acid a,c-diamide adenosyltransferase [K00798; EC 2.5.1.17]
meaB (R2B67_09630): methylmalonyl Co-A mutase-associated GTPase MeaB [K07588; EC 3.6.5.-]
meaB (R2B67_34885): methylmalonyl Co-A mutase-associated GTPase MeaB [K07588; EC 3.6.5.-]
scpA (R2B67_34890): methylmalonyl-CoA mutase [K01847; EC 5.4.99.2]
R2B67_34895: methylmalonyl-CoA mutase family protein [K01847; EC 5.4.99.2]
metH (R2B67_30390): methionine synthase [K00548; EC 2.1.1.13]

Name of this pathway: Cobalamin transport and metabolism - Streptomyces cyaneofuscatus
KEGG pathway scye04980
Class: Organismal Systems > Digestive system
